EMBL GEMs Jannaschia donghaensis CECT 7802: Citric Acid Cycle
Organism: Jannaschia donghaensis CECT 7802
9 reactions and 8 genes.
The model file names no subsystems; reactions are grouped by the subsystem or pathway that their identifiers have in BiGG, VMH, KEGG or MetaCyc, so a group may be only a fragment of its pathway.

1. Oxoglutarate dehydrogenase (dihydrolipoamide S-succinyltransferase), EC 2.3.1.61
   CoA + S Succinyldihydrolipoamide -> Succinyl-CoA + Dihydrolipoamide  (cytosol)
   Genes: WP_055083311.1

2. Succinyl-CoA synthetase (ADP-forming), EC 6.2.1.5
   ATP + CoA + Succinate <-> ADP + Phosphate + Succinyl-CoA  (cytosol)
   Genes: WP_055083290.1 and WP_055083298.1

3. Fumarase, EC 4.2.1.2
   Fumarate + H2O <-> L-Malate  (cytosol)
   Genes: WP_055086609.1

4. Malate dehydrogenase, EC 1.1.1.37
   L-Malate + NAD+ <-> H+ + NADH + Oxaloacetate  (cytosol)
   Genes: WP_055083286.1

5. Citrate synthase, EC 2.3.3.3
   Acetyl-CoA + H2O + Oxaloacetate -> Citrate + CoA + H+  (cytosol)
   Genes: WP_055086201.1

6. Aconitase, EC 4.2.1.3
   Citrate <-> Isocitrate  (cytosol)
   Genes: WP_055085729.1

7. Aconitase (half-reaction B, Isocitrate hydro-lyase), EC 4.2.1.3
   Cis-Aconitate + H2O <-> Isocitrate  (cytosol)
   Genes: WP_055085729.1

8. Isocitrate dehydrogenase (NADP), EC 1.1.1.42
   Isocitrate + NADP+ <-> 2-Oxoglutarate + CO2 + NADPH  (cytosol)
   Genes: WP_055085985.1

9. Aconitase (half-reaction A, Citrate hydro-lyase), EC 4.2.1.3
   Citrate <-> Cis-Aconitate + H2O  (cytosol)
   Genes: WP_055085729.1

Genes: WP_055085729.1, WP_055083311.1, WP_055086201.1, WP_055086609.1, WP_055085985.1, WP_055083286.1, WP_055083290.1, WP_055083298.1